Pathway: ABC transporters - Gilliamella apicola
KEGG pathway gap02010
Organism: Gilliamella apicola (Prokaryotes > Bacteria > other Gammaproteobacteria > Gilliamella)
Derived from the reference map by orthology, which does not show that the pathway is active here.
Class: Environmental Information Processing > Membrane transport

Interactions and regulation (reference wiring, genes placed by orthology)
* Key: -> activation, -| inhibition, => induced expression, =| repressed expression, --- binding, -+- dissociation, ..> indirect effect, -/- lost interaction, ... state change.
* Sulfate/Thiosulfate is linked to the complex of GAPWK_2652 [cysA] + GAPWK_2653 [cysW] + GAPWK_2654 [cysU] (relation type not given)
* L-Arginine is linked to the complex of GAPWK_1419 [artP] + GAPWK_1417 [artQ] + GAPWK_1416 [artM] + GAPWK_1418 [artI] (relation type not given)
* L-Glutamate/L-Aspartate is linked to the complex of GAPWK_0676 [gltL] + GAPWK_0678 [gltJ] + GAPWK_0677 [gltK] + GAPWK_0679 [gltI] (relation type not given)
* Thiamine is linked to the complex of GAPWK_1735 [thiQ] + GAPWK_1736 [thiP] + GAPWK_1737 [thiB] (relation type not given)
* Molybdate is linked to the complex of GAPWK_0788 [modF] + GAPWK_0784 [modC] + GAPWK_0785 [modB] + GAPWK_0786 [modA] (relation type not given)
* L-Cystine is linked to the complex of GAPWK_2185 [tcyC] + GAPWK_2186 [tcyB] + GAPWK_2183 [tcyA] (relation type not given)
* Putrescine is linked to the complex of GAPWK_1031 [potI] + GAPWK_1029 [potG] + GAPWK_1028 [potF] + GAPWK_1030 [potH] (relation type not given)
* S-Methyl-L-cysteine is linked to the complex of GAPWK_2498 [yxeO] + GAPWK_2497 [yxeN] + GAPWK_2496 [yxeM] (relation type not given)
* D-Methionine is linked to the complex of GAPWK_1786 [metN]/GAPWK_2162 [metN]/GAPWK_2536 [metN] + GAPWK_1785 [metI]/GAPWK_2163 [metI]/GAPWK_2537 [metI] + GAPWK_1308 [metQ] group (GAPWK_1308 [metQ], GAPWK_1787 [metQ], GAPWK_2160 [metQ], GAPWK_2538 [metQ]) (relation type not given)
* Nickel(2+) is linked to the complex of GAPWK_1327 [nikE] + GAPWK_1328 [nikD] + GAPWK_1329 [nikC] + GAPWK_1330 [nikB] + GAPWK_1331 [nikA] (relation type not given)
* Phospholipid is linked to the complex of GAPWK_2164 [mlaF] + GAPWK_2165 [mlaE] + GAPWK_2167 [mlaC] + GAPWK_2166 [mlaD] + GAPWK_2168 [mlaB] (relation type not given)
* AI-2/D-Ribose/D-Xylose is linked to the complex of GAPWK_1906 [rbsA] + GAPWK_1905 [rbsC] + GAPWK_1904 [rbsB] (relation type not given)

Genes
* GAPWK_2655: Sulfate and thiosulfate binding protein CysP [K23163]
* GAPWK_2654: Sulfate transport system permease protein CysT [K02046]
* GAPWK_2653: Sulfate transport system permease protein CysW [K02047]
* GAPWK_2652: Sulfate and thiosulfate import ATP-binding protein CysA [K02045; EC 7.3.2.3]
* GAPWK_0786: Molybdenum ABC transporter, periplasmic molybdenum-binding protein ModA [K02020]
* GAPWK_0785: Molybdenum transport system permease protein ModB [K02018]
* GAPWK_0784: Molybdenum transport ATP-binding protein ModC [K02017; EC 7.3.2.5]
* GAPWK_0788: Putative molybdenum transport ATP-binding protein modF [K05776]
* GAPWK_1737: Thiamin ABC transporter, substrate-binding component [K02064]
* GAPWK_1736: Thiamin ABC transporter, transmembrane component [K02063]
* GAPWK_1735: Thiamin ABC transporter, ATPase component [K02062; EC 7.6.2.15]
* GAPWK_1028: Putrescine ABC transporter putrescine-binding protein PotF [K11073]
* GAPWK_1031: Putrescine transport system permease protein PotI [K11074]
* GAPWK_1030: Putrescine transport system permease protein PotH [K11075]
* GAPWK_1029: Putrescine transport ATP-binding protein PotG [K11076; EC 7.6.2.16]
* GAPWK_2167: putative ABC transporter, auxiliary component YrbC [K07323]
* GAPWK_2166: putative ABC transporter, periplasmic component YrbD [K02067]
* GAPWK_2165: putative ABC transporter, permease component YrbE [K02066]
* GAPWK_2168: Uncharacterized protein YrbB [K07122]
* GAPWK_2164: putative ABC transporter, ATP-binding protein YrbF [K02065]
* GAPWK_1904: Ribose ABC transport system, periplasmic ribose-binding protein RbsB [K10439]
* GAPWK_1905: Ribose ABC transport system, permease protein RbsC [K10440]
* GAPWK_1906: Ribose ABC transport system, ATP-binding protein RbsA [K10441; EC 7.5.2.7]
* GAPWK_1907: Ribose ABC transport system, high affinity permease RbsD [K06726; EC 5.4.99.62]
* GAPWK_1418: Arginine ABC transporter, periplasmic arginine-binding protein ArtI [K09997]
* GAPWK_1416: Arginine ABC transporter, permease protein ArtM [K09998]
* GAPWK_1417: Arginine ABC transporter, permease protein ArtQ [K09999]
* GAPWK_1419: Arginine ABC transporter, ATP-binding protein ArtP [K10000; EC 7.4.2.1]
* GAPWK_0679: Glutamate Aspartate periplasmic binding protein precursor GltI [K10001]
* GAPWK_0677: Glutamate Aspartate transport system permease protein GltK [K10002]
* GAPWK_0678: Glutamate Aspartate transport system permease protein GltJ [K10003]
* GAPWK_0676: Glutamate Aspartate transport ATP-binding protein GltL [K10004; EC 7.4.2.1]
* GAPWK_2183: Cysteine ABC transporter, substrate-binding protein [K02424]
* GAPWK_2186: amino acid ABC transporter permease protein [K10009]
* GAPWK_2185: Cysteine ABC transporter, ATP-binding protein [K10010; EC 7.4.2.1]
* GAPWK_2496: putative amino-acid ABC transporter binding protein [K16961]
* GAPWK_2497: Amino acid ABC transporter, permease protein [K16962]
* GAPWK_2498: putative amino-acid ABC transporter ATP-binding protein [K16963]
* GAPWK_1308: Methionine ABC transporter substrate-binding protein [K02073]
* GAPWK_1787: Methionine ABC transporter substrate-binding protein [K02073]
* GAPWK_2160: Methionine ABC transporter substrate-binding protein [K02073]
* GAPWK_2538: Methionine ABC transporter substrate-binding protein [K02073]
* GAPWK_1785: Methionine ABC transporter permease protein [K02072]
* GAPWK_2163: Methionine ABC transporter permease protein [K02072]
* GAPWK_2537: Methionine ABC transporter permease protein [K02072]
* GAPWK_1786: Methionine ABC transporter ATP-binding protein [K02071]
* GAPWK_2162: Methionine ABC transporter ATP-binding protein [K02071]
* GAPWK_2536: Methionine ABC transporter ATP-binding protein [K02071]
* GAPWK_2490: Peptide transport system permease protein SapB [K19227]
* GAPWK_2489: peptide ABC transporter, permease [K19228]
* GAPWK_2488: Peptide transport system ATP-binding protein SapD [K19229]
* GAPWK_2487: Peptide transport system ATP-binding protein SapF [K19230]
* GAPWK_1331: Nickel ABC transporter, periplasmic nickel-binding protein NikA [K15584]
* GAPWK_1330: Nickel transport system permease protein NikB [K15585]
* GAPWK_1329: Nickel transport system permease protein NikC [K15586]
* GAPWK_1328: peptide ABC transporter, ATP-binding protein [K15587; EC 7.2.2.11]
* GAPWK_1327: oligopeptide ABC transporter ATP-binding protein [K10824; EC 7.2.2.11]
* GAPWK_2369: ABC transporter, periplasmic substrate-binding protein [K13893]
